Pathway: Methane metabolism - Bosea sp. PAMC 26642
KEGG pathway bop00680
Organism: Bosea sp. PAMC 26642 (Prokaryotes > Bacteria > Alphaproteobacteria > Allobosea)
The steps and any description are KEGG's general ones. This genome's genes are matched to them by orthology.
Class: Metabolism > Energy metabolism

Methane is metabolized principally by methanotrophs and methanogens in the global carbon cycle. Methanotrophs consume methane as the only source of carbon, while methanogens produce methane as a metabolic byproduct. Methylotrophs, which are microorganisms that can obtain energy for growth by oxidizing one-carbon compounds, such as methanol and methane, are situated between methanotrophs and methanogens. Methanogens can obtain energy for growth by converting a limited number of substrates to methane under anaerobic conditions. Three types of methanogenic pathways are known: CO2 to methane, methanol to methane, and acetate to methane. Methanogens use 2-mercaptoethanesulfonate (CoM; coenzyme M) as the terminal methyl carrier in methanogenesis and have four enzymes for CoM biosynthesis. Coenzyme B-Coenzyme M heterodisulfide reductase (Hdr), requiring for the final reaction steps of methanogenic pathway, is divided into two types: cytoplasmic HdrABC in most methanogens and membrane-bound HdrED in Methanosarcina species. In methanotrophs and methyltrophs methane is oxidized to form formaldehyde, which is at the diverging point for further oxidation to CO2 for energy source and assimilation for biosynthesis. There are three pathways that convert formaldehyde to C2 or C3 compounds: serine pathway, ribulose monophosphate pathway, and xylulose monophosphate pathway. The first two pathways are found in prokaryotes and the third is found in yeast. As a special case of methylotrophs, various amines can be used as carbon sources in trimethylamine metabolism.

Serine biosynthesis, glycerate-3P => serine (module M00020, complete in this genome):
Step 1: 3-Phospho-D-glycerate => 3-Phosphonooxypyruvate. 3-Phospho-D-glycerate + NAD+ <=> 3-Phosphonooxypyruvate + NADH + H+ (R01513, EC 1.1.1.95). Catalysed by D-3-phosphoglycerate dehydrogenase / 2-oxoglutarate reductase: AXW83_16225, AXW83_16385.
Step 2: 3-Phosphonooxypyruvate => O-Phospho-L-serine. O-Phospho-L-serine + 2-Oxoglutarate <=> 3-Phosphonooxypyruvate + L-Glutamate (R04173, EC 2.6.1.52). Catalysed by phosphoserine aminotransferase: AXW83_16220.
Step 3: O-Phospho-L-serine => L-Serine. O-Phospho-L-serine + H2O <=> L-Serine + Orthophosphate (R00582, EC 3.1.3.3). Catalysed by phosphoserine phosphatase: AXW83_10115.

Formaldehyde assimilation, serine pathway (module M00346, partly present):
Step 1: Glycine => L-Serine. 5,10-Methylenetetrahydrofolate + Glycine + H2O <=> Tetrahydrofolate + L-Serine (R00945, EC 2.1.2.1). Catalysed by glycine hydroxymethyltransferase: AXW83_09155, glyA (AXW83_03745).
Step 2: L-Serine => Hydroxypyruvate. L-Serine + Glyoxylate <=> Hydroxypyruvate + Glycine (R00588, EC 2.6.1.45). Catalysed by alanine-glyoxylate transaminase / serine-glyoxylate transaminase / serine-pyruvate transaminase: AXW83_13620.
Step 3: Hydroxypyruvate => D-Glycerate. Reaction R01388. No gene is listed for this step.
Step 4: D-Glycerate => 2-Phospho-D-glycerate. D-Glycerate + ATP <=> 2-Phospho-D-glycerate + ADP (R08572, EC 2.7.1.165). Catalysed by glycerate 2-kinase: AXW83_16790.
Step 5: 2-Phospho-D-glycerate <=> Phosphoenolpyruvate. 2-Phospho-D-glycerate <=> Phosphoenolpyruvate + H2O (R00658, EC 4.2.1.11). Catalysed by enolase 1/2/3: eno (AXW83_05915).
Step 6: Phosphoenolpyruvate => Oxaloacetate. Orthophosphate + Oxaloacetate <=> H2O + Phosphoenolpyruvate + CO2 (R00345, EC 4.1.1.31). Catalysed by phosphoenolpyruvate carboxylase: AXW83_09230.
Step 7: Oxaloacetate => (S)-Malate. (S)-Malate + NAD+ <=> Oxaloacetate + NADH + H+ (R00342, EC 1.1.1.37). Catalysed by malate dehydrogenase: AXW83_16085.
Step 8: (S)-Malate => L-Malyl-CoA. Reaction R01256. No gene is listed for this step.
Step 9: L-Malyl-CoA => Glyoxylate. L-Malyl-CoA <=> Acetyl-CoA + Glyoxylate (R00473, EC 4.1.3.24). Catalysed by malyl-CoA/(S)-citramalyl-CoA lyase: AXW83_07320.
Step 10: Glyoxylate => Glycine. Reaction R00588 (AXW83_13620), as in step 2 of module M00346.

Further reactions:
Acetate <=> Acetyl phosphate. ATP + Acetate <=> ADP + Acetyl phosphate (R00315, EC 2.7.2.1). Catalysed by acetate kinase: AXW83_21190, AXW83_04675.
Acetyl phosphate <=> Acetyl-CoA. Acetyl-CoA + Orthophosphate <=> CoA + Acetyl phosphate (R00230, EC 2.3.1.8). Catalysed by phosphate acetyltransferase: AXW83_21195.
Acetate <=> Acetyl-CoA. ATP + Acetate + CoA <=> AMP + Diphosphate + Acetyl-CoA (R00235, EC 6.2.1.1). Catalysed by acetyl-CoA synthetase: AXW83_14080, AXW83_14200, AXW83_17305.
(2R)-3-Sulfolactate => 3-Sulfopyruvate. (2R)-3-Sulfolactate + NAD+ <=> 3-Sulfopyruvate + NADH + H+ (R07136, EC 1.1.1.37). Catalysed by malate dehydrogenase: AXW83_16085.
Glycerone phosphate <=> D-Fructose 1,6-bisphosphate. D-Fructose 1,6-bisphosphate <=> Glycerone phosphate + D-Glyceraldehyde 3-phosphate (R01068, EC 4.1.2.13). Catalysed by fructose-bisphosphate aldolase, class II: AXW83_13905, AXW83_23765.
D-Fructose 1,6-bisphosphate => D-Fructose 6-phosphate. D-Fructose 1,6-bisphosphate + H2O <=> D-Fructose 6-phosphate + Orthophosphate (R00762, EC 3.1.3.11). Catalysed by fructose-1,6-bisphosphatase II / sedoheptulose-1,7-bisphosphatase: glpX (AXW83_04025).
L-Serine => 5,10-Methylenetetrahydromethanopterin. L-Serine + 5,6,7,8-Tetrahydromethanopterin <=> 5,10-Methylenetetrahydromethanopterin + Glycine + H2O (R09099, EC 2.1.2.1). Catalysed by glycine hydroxymethyltransferase: AXW83_09155, glyA.
2-Phospho-D-glycerate <=> 3-Phospho-D-glycerate (R01518, EC 5.4.2.12). Catalysed by 2,3-bisphosphoglycerate-independent phosphoglycerate mutase: AXW83_13725.
Formate => CO2. Formate + NAD+ <=> H+ + CO2 + NADH (R00519, EC 1.17.1.9). Catalysed by formate dehydrogenase major subunit: AXW83_00005; formate dehydrogenase iron-sulfur subunit: AXW83_00010; formate dehydrogenase subunit gamma: AXW83_00015.
S-(Hydroxymethyl)glutathione => S-Formylglutathione. S-(Hydroxymethyl)glutathione + NAD+ <=> S-Formylglutathione + NADH + H+ (R06983, EC 1.1.1.284). Catalysed by S-(hydroxymethyl)glutathione dehydrogenase / alcohol dehydrogenase: AXW83_13675.
S-Formylglutathione => Formate. S-Formylglutathione + H2O <=> Formate + Glutathione (R00527, EC 3.1.2.12). Catalysed by S-formylglutathione hydrolase: AXW83_13680.

Compounds on the reference map, across all species:
CO2; Pyruvate; Acetyl-CoA; Acetate; Oxaloacetate; Glycine; Glyoxylate; Formate; L-Serine; Formaldehyde; Phosphoenolpyruvate; L-Tyrosine; D-Fructose 6-phosphate; Tetrahydrofolate; Glycerone phosphate; D-Glyceraldehyde 3-phosphate; Methanol; 5,10-Methylenetetrahydrofolate; (S)-Malate; Hydroxypyruvate; Glycerone; 3-Phospho-D-glycerate; D-Ribulose 5-phosphate; Methylamine; Acetyl phosphate; D-Xylulose 5-phosphate; CO; D-Glycerate; 2-Oxoadipate; D-Fructose 1,6-bisphosphate; Tyramine; Dimethylamine; Trimethylamine; Sulfoacetaldehyde; 2-Phospho-D-glycerate; Methanofuran; Coenzyme F420; Formylmethanofuran; O-Phospho-L-serine; S-Formylglutathione; N-Methyl-L-glutamate; Reduced coenzyme F420; Trimethylamine N-oxide; 5,6,7,8-Tetrahydromethanopterin; 5-Formyl-5,6,7,8-tetrahydromethanopterin; Methane; 3-Phosphonooxypyruvate; Coenzyme M; 2-(Methylthio)ethanesulfonate; 5,10-Methenyltetrahydromethanopterin; L-Malyl-CoA; 5,10-Methylenetetrahydromethanopterin; 5-Methyl-5,6,7,8-tetrahydromethanopterin; Coenzyme B; 5-Amino-6-(1-D-ribitylamino)uracil; Coenzyme M 7-mercaptoheptanoylthreonine-phosphate heterodisulfide; 3-Sulfopyruvate; D-arabino-Hex-3-ulose 6-phosphate; (2R)-O-Phospho-3-sulfolactate; (2R)-3-Sulfolactate; S-(Hydroxymethyl)glutathione; (R)-(Homo)2-citrate; 2-Oxopimelate; 2-Oxosuberate; 7-Oxoheptanoic acid; 7-Mercaptoheptanoic acid; 7-Mercaptoheptanoylthreonine; (-)-threo-Iso(homo)2-citrate; (R)-(Homo)3-citrate; (-)-threo-Iso(homo)3-citrate; 5-Methyl-H4SPT; Tetrahydrosarcinapterin; Coenzyme F420-3; Coenzyme F420-1; Coenzyme F420-0; 7,8-Didemethyl-8-hydroxy-5-deazariboflavin; (2S)-Lactyl-2-diphospho-5'-guanosine; (2S)-2-Phospholactate; cis-(Homo)2-aconitate; cis-(Homo)3-aconitate; gamma-Glutamyltyramine; (5-Formylfuran-3-yl)methyl phosphate; [5-(Aminomethyl)furan-3-yl]methyl phosphate; [5-(Aminomethyl)furan-3-yl]methyl diphosphate; (4-{4-[2-(gamma-L-Glutamylamino)ethyl]phenoxymethyl}furan-2-yl)methanamine; 5-Amino-5-(4-hydroxybenzyl)-6-(D-ribitylimino)-5,6-dihydrouracil; Dehydro coenzyme F420-0; Enolpyruvoyl-2-diphospho-5'-guanosine

Modules complete in this genome:
Serine biosynthesis, glycerate-3P => serine (M00020)

Related pathways:
Glycolysis / Gluconeogenesis; Pentose phosphate pathway; Glycine, serine and threonine metabolism; Lysine biosynthesis; Glyoxylate and dicarboxylate metabolism; Other carbon fixation pathways; Riboflavin metabolism; Folate biosynthesis; Nitrogen metabolism; Sulfur metabolism
